AGORA2 Lachnospiraceae nov ERR2230057: Alanine and aspartate metabolism
Organism: Lachnospiraceae nov ERR2230057
8 reactions and 10 genes.
Reactions are grouped by the subsystem they have in other AGORA2 strains.

- L-alanine + H2O + NAD+ <-> H+ + NADH + Ammonium + Pyruvate in the cytoplasm. Alanine dehydrogenase (EC 1.4.1.1), encoded by ERR2230057.contigs.RAST.CDS.2390 or ERR2230057.contigs.RAST.CDS.375 or ERR2230057.contigs.RAST.CDS.779.
- L-alanine <-> D-alanine in the cytoplasm. Alanine Racemase (EC 5.1.1.1), encoded by ERR2230057.contigs.RAST.CDS.3193.
- 2 D-alanine + ATP -> ADP + D-Alanyl-D-alanine + H+ + phosphate in the cytoplasm. D-alanine--D-alanine ligase (EC 6.3.2.4), no gene assigned.
- L-aspartate + ATP + L-citrulline -> AMP + N(omega)-(L-Arginino)succinate + H+ + Diphosphate in the cytoplasm. Argininosuccinate Synthase (EC 6.3.4.5), encoded by ERR2230057.contigs.RAST.CDS.2198.
- N(omega)-(L-Arginino)succinate <-> L-arginine + Fumarate in the cytoplasm. Argininosuccinate Lyase (EC 4.3.2.1), encoded by ERR2230057.contigs.RAST.CDS.3272.
- L-aspartate + ATP + L-glutamine + H2O -> AMP + L-asparagine + L-glutamate + H+ + Diphosphate in the cytoplasm. Asparagine Synthase (Glutamine-Hydrolysing) (EC 6.3.5.4), encoded by ERR2230057.contigs.RAST.CDS.1759.
- 2-Oxoglutarate + L-aspartate <-> L-glutamate + Oxaloacetate in the cytoplasm. Aspartate Transaminase (EC 2.6.1.1), encoded by ERR2230057.contigs.RAST.CDS.2519 or ERR2230057.contigs.RAST.CDS.1059.
- L-aspartate + ATP + Ammonium -> AMP + L-asparagine + H+ + Diphosphate in the cytoplasm. asparagine synthetase (EC 6.3.1.1), encoded by ERR2230057.contigs.RAST.CDS.2719.